GDP-alpha-D-mannose biosynthesis in Pseudomonas endophytica

Class: Nucleotide-sugar biosynthesis. Proteins placed by automatic annotation (unreviewed entries).

Sub-pathway: GDP-alpha-D-mannose from alpha-D-mannose 1-phosphate (GTP route)
Step 1 of 1: mannose-1-phosphate guanylyltransferase (EC 2.7.7.13); mannose-6-phosphate isomerase (EC 5.3.1.8). Genes: cpsB (AQS70_13905, A0A0Q0YU45), AQS70_16055 (A0A0Q1CC90)
  alpha-D-mannose 1-phosphate + GTP + H(+) = GDP-alpha-D-mannose + diphosphate [RHEA:15229]
  D-mannose 6-phosphate = D-fructose 6-phosphate [RHEA:12356]
